# Vesicle trafficking > ER export trafficking > Coat protein II (COPII) coatomer machinery > coat protein complex > Sec23/24 cargo adaptor subcomplex

Organism: Petunia axillaris
Source: MapMan bin assignment (PLAZA 5.0)

Vesicle trafficking > ER export trafficking > Coat protein II (COPII) coatomer machinery > coat protein complex > Sec23/24 cargo adaptor subcomplex > component Sec23 (4):
Peaxi162Scf00017g02636 Peaxi162Scf00286g00937 Peaxi162Scf00423g00610 Peaxi162Scf00592g00451

Vesicle trafficking > ER export trafficking > Coat protein II (COPII) coatomer machinery > coat protein complex > Sec23/24 cargo adaptor subcomplex > component Sec24 (3):
Peaxi162Scf00431g00311, Peaxi162Scf00254g00617, Peaxi162Scf00981g00314

Identifier: 22.1.1.1.3
Parent bin: Vesicle trafficking > ER export trafficking > Coat protein II (COPII) coatomer machinery > coat protein complex
Child terms with annotated genes: Vesicle trafficking > ER export trafficking > Coat protein II (COPII) coatomer machinery > coat protein complex > Sec23/24 cargo adaptor subcomplex > component Sec23 (4); Vesicle trafficking > ER export trafficking > Coat protein II (COPII) coatomer machinery > coat protein complex > Sec23/24 cargo adaptor subcomplex > component Sec24 (3)
